One subsystem of Path2Models BMID000000140230, a genome-scale metabolic model of Candida dubliniensis (strain CD36 / ATCC MYA-646 / CBS 7987 / NCPF 3949 / NRRL Y-17841): 1 reaction and 1 gene.
The model assigns no subsystems; reactions are grouped by the KEGG pathway of their KEGG reaction, so a group may be only a fragment of its pathway. Arrows are two-way because the pipeline did not curate directions.

- H2O + dTDP-4-dehydro-6-deoxy-alpha-D-glucose <=> dTDP-alpha-D-glucose in the intracellular. dTDPglucose 4,6-hydro-lyase (EC 4.2.1.46), encoded by GAL102 [CD36_02020].

Subsystem: Polyketide sugar unit biosynthesis